superpathway of sucrose and starch metabolism I (non-photosynthetic tissue)

Organism: Nelumbo nucifera
Source: SacredlotusCyc enzyme list, placed on PMN pathways by enzyme name (computationally predicted pathway/genome database)

Reactions in order:
1. α-D-glucose 6-phosphate <=> β-D-glucose 6-phosphate (EC 5.1.3.15; GLUCOSE-6-PHOSPHATE-1-EPIMERASE-RXN; spontaneous)
   enzyme: D-glucose 6-phosphate 1-epimerase, encoded by LOC104593081, LOC104600300, LOC104593418, LOC104601840, LOC104590463, LOC104591499
2. UDP-α-D-glucose + diphosphate <=> α-D-glucopyranose 1-phosphate + UTP + H+ (EC 2.7.7.64, 2.7.7.9; GLUC1PURIDYLTRANS-RXN)
   no enzyme is linked to this step in the database
[starch biosynthesis]
3. β-D-fructofuranose 6-phosphate <=> α-D-glucose 6-phosphate (EC 5.3.1.9; PGLUCISOM-RXN)
   enzyme: glucose-6-phosphate isomerase, encoded by LOC104601885, LOC109113970, LOC104603808, LOC104595713, LOC104608602
4. D-glucopyranose 6-phosphate <=> α-D-glucopyranose 1-phosphate (EC 5.4.2.2; PHOSPHOGLUCMUT-RXN)
   enzyme: phosphoglucomutase, encoded by LOC104609970, LOC104594867, LOC104603722, LOC104596231, LOC104607342, LOC104608353
5. H+ + α-D-glucopyranose 1-phosphate + ATP => ADP-α-D-glucose + diphosphate (EC 2.7.7.27; GLUC1PADENYLTRANS-RXN)
   enzyme: glucose-1-phosphate adenylyltransferase, encoded by LOC104612203, LOC104601823, AGPS1, AGPL1, LOC104596455, LOC104590674
6. ADP-α-D-glucose + a (1→4)-α-D-glucan => ADP + a (1→4)-α-D-glucan (EC 2.4.1.21; GLYCOGENSYN-RXN)
   enzyme: glycogen synthase, encoded by LOC104598114, LOC104598172, LOC104586533, LOC104592618, LOC104610595, LOC104611280, LOC104587697, LOC104612665, LOC104612797, LOC104594024, LOC104613521, LOC104590298, LOC104602421, LOC109114301, LOC104592602, LOC109114640, LOC104594981, LOC109114858, LOC104604037, LOC104604392, LOC104589343, LOC104595585, LOC104589519, LOC109115540, LOC104605609, LOC104589752, LOC104590420, LOC104590738, LOC104590964, LOC104591023, LOC104591064, LOC104585758, LOC104597622, LOC104609243
7. a (1→4)-α-D-glucan => a (1,6)-α-D-glucosyl-(1,4)-α-glucan (EC 2.4.1.18; RXN-14371)
   enzyme: 1,4-alpha-glucan branching enzyme, encoded by LOC104599762, LOC104587877, LOC104594060, LOC104603742
8. n (1,6)-α-D-glucosyl-(1,4)-α-glucan + n H2O => n maltooligosaccharide + n (1,6)-α-D-glucosyl-(1,4)-α-glucan (EC 3.2.1.68; RXN-14380)
   enzyme: Isoamylase, encoded by LOC104612753, LOC104601598, LOC104604263
9. n (1,6)-α-D-glucosyl-(1,4)-α-glucan => n amylopectin (RXN-14374; location: chloroplast stroma)
   no enzyme is linked to this step in the database
10. ADP-α-D-glucose + n (1→4)-α-D-glucan => ADP + n α-amylose (EC 2.4.1.242; RXN-14378)
   no enzyme is linked to this step in the database
   follows step 6
11. n α-amylose => n amylopectin (EC 2.4.1.18; RXN-14372)
   no enzyme is linked to this step in the database
12. n amylopectin + α-amylose => n starch (RXN-14373)
   no enzyme is linked to this step in the database
   follows step 10, 9
[sucrose degradation III (sucrose invertase)]
13. sucrose + H2O => β-D-fructofuranose + D-glucopyranose (EC 3.2.1.26, 3.2.1.48; 3.2.1.48-RXN)
   no enzyme is linked to this step in the database
14. D-glucopyranose + ATP => D-glucopyranose 6-phosphate + ADP + H+ (EC 2.7.1.1, 2.7.1.2; GLUCOKIN-RXN)
   enzyme: hexokinase, encoded by LOC104604479, LOC104605346, LOC104607580, LOC104605375, LOC104589874, LOC104608892, LOC104608947, LOC104592043
15. β-D-fructofuranose + ATP => H+ + β-D-fructofuranose 6-phosphate + ADP (EC 2.7.1.4; FRUCTOKINASE-RXN)
   enzyme: fructokinase, encoded by LOC104609523, LOC104600730, LOC104593917, LOC104605215, LOC104589874, LOC104596223, LOC104597036, LOC104608892, LOC104608947, LOC104597904
   follows step 13

Genes (79): LOC104593081, LOC104600300, LOC104593418, LOC104601840, LOC104590463, LOC104591499, LOC104601885, LOC109113970, LOC104603808, LOC104595713, LOC104608602, LOC104609970, LOC104594867, LOC104603722, LOC104596231, LOC104607342, LOC104608353, LOC104612203, LOC104601823, AGPS1, AGPL1, LOC104596455, LOC104590674, LOC104598114, LOC104598172, LOC104586533, LOC104592618, LOC104610595, LOC104611280, LOC104587697, LOC104612665, LOC104612797, LOC104594024, LOC104613521, LOC104590298, LOC104602421, LOC109114301, LOC104592602, LOC109114640, LOC104594981, LOC109114858, LOC104604037, LOC104604392, LOC104589343, LOC104595585, LOC104589519, LOC109115540, LOC104605609, LOC104589752, LOC104590420, LOC104590738, LOC104590964, LOC104591023, LOC104591064, LOC104585758, LOC104597622, LOC104609243, LOC104599762, LOC104587877, LOC104594060, LOC104603742, LOC104612753, LOC104601598, LOC104604263, LOC104604479, LOC104605346, LOC104607580, LOC104605375, LOC104589874, LOC104608892, LOC104608947, LOC104592043, LOC104609523, LOC104600730, LOC104593917, LOC104605215, LOC104596223, LOC104597036, LOC104597904

Identifier: PWYQT-4466
Sub-pathways: starch biosynthesis; sucrose degradation III (sucrose invertase)
Evidence in the reference record: computational
